Organism: Tessaracoccus oleiagri. Proteins placed by automatic annotation (unreviewed entries).

Sub-pathway: L-glutamate 5-semialdehyde from L-glutamate
Step 1 of 2: glutamate 5-kinase (EC 2.7.2.11). Genes: proB (SAMN04488242_2254, A0A1G9LQB8)
  L-glutamate + ATP = L-glutamyl 5-phosphate + ADP [RHEA:14877]
Step 2 of 2: glutamate-5-semialdehyde dehydrogenase (EC 1.2.1.41). Genes: proA (SAMN04488242_2257, A0A1G9LQJ0)
  L-glutamate 5-semialdehyde + phosphate + NADP(+) = L-glutamyl 5-phosphate + NADPH + H(+) [RHEA:19541]

Sub-pathway: L-proline from L-glutamate 5-semialdehyde
Step 1 of 1: pyrroline-5-carboxylate reductase (EC 1.5.1.2). Genes: proC (SAMN04488242_2787, A0A1G9MVW5)
  L-proline + NADP(+) = (S)-1-pyrroline-5-carboxylate + NADPH + 2 H(+) [RHEA:14109]
  L-proline + NAD(+) = (S)-1-pyrroline-5-carboxylate + NADH + 2 H(+) [RHEA:14105]

Not placed at a step:
Other members. Genes: SAMN04488242_1938 (A0A1G9L1Q6)

Pathway: L-proline biosynthesis (amino-acid biosynthesis) in Tessaracoccus oleiagri.
